RNA polymerase in Cenarchaeum symbiosum A

Genome GCA_000200715.1 (Nitrososphaerota); 10 of 16 orthologous groups present.

- RpoA, DNA-directed RNA polymerase, alpha subunit/40 kD subunit (COG0202): CENSYa_1544 (ABK78166.1, 212 aa)
- RpoB, DNA-directed RNA polymerase, beta subunit/140 kD subunit (COG0085): CENSYa_1567 (ABK78187.1, 1115 aa)
- RpoC, DNA-directed RNA polymerase, beta' subunit/160 kD subunit (COG0086): CENSYa_1566 (ABK78186.1, 1260 aa)
- RpoF, DNA-directed RNA polymerase, subunit F (COG1460): CENSYa_0467 (ABK77101.1, 108 aa)
- RpoZ, DNA-directed RNA polymerase, subunit K/omega (COG1758): CENSYa_0303 (ABK76940.1, 155 aa)
- RPB5, DNA-directed RNA polymerase, subunit H, RpoH/RPB5 (COG2012): CENSYa_1568 (ABK78188.1, 83 aa)
- RPB7, DNA-directed RNA polymerase, subunit E'/Rpb7 (COG1095): CENSYa_0963 (ABK77595.1, 244 aa)
- RPB9, DNA-directed RNA polymerase, subunit M/Transcription elongation factor TFIIS (COG1594): CENSYa_1421 (ABK78043.1, 103 aa)
- RPB11, DNA-directed RNA polymerase, subunit L/RPAC2 (COG1761): CENSYa_1420 (ABK78042.1, 94 aa)
- RPC10, DNA-directed RNA polymerase, subunit RPC12/RpoP, contains C4-type Zn-finger (COG1996): CENSYa_0408 (ABK77043.1, 73 aa)
Not found in this genome: RpoD (COG0568), RpoE (COG1595), RpoE (COG3343), RpoEps (COG5503), RpoN (COG1508), FliA (COG1191)
